Ubiquinone and other terpenoid-quinone biosynthesis in Lactobacillus iners ATCC 55195
Subsystem of AGORA2 Lactobacillus iners ATCC 55195, a genome-scale metabolic model of Lactobacillus iners ATCC 55195, version 2.01. It holds 12 reactions.
Reactions are grouped by the subsystem they have in other AGORA2 strains.

1. Hydroxybenzoate octaprenyltransferase (HBZOPT), EC 2.5.1.39
   4-hydroxybenzoate + all-trans-Octaprenyl diphosphate => 3-Octaprenyl-4-hydroxybenzoate + Diphosphate  (cytoplasm)
   MetaNetX MNXR55621

2. Octaprenyl-hydroxybenzoate decarboxylase (OPHBDC), EC 4.1.1.-
   3-Octaprenyl-4-hydroxybenzoate + proton => 2-Octaprenylphenol + Carbon dioxide  (cytoplasm)
   MetaNetX MNXR3978

3. 2-Octaprenylphenol hydroxylase (anaerobic) (OPHHX3)
   2-Octaprenylphenol + 2 ATP + 3 Water + Nicotinamide adenine dinucleotide => 2-Octaprenyl-6-hydroxyphenol + 2 ADP + 3 proton + Nicotinamide adenine dinucleotide - reduced + 2 hydrogenphosphate  (cytoplasm)
   MetaNetX MNXR3981

4. 2-octaprenyl-6-hydroxyphenol methylase (OHPHM), EC 2.1.1.222, 2.1.1.64
   2-Octaprenyl-6-hydroxyphenol + S-Adenosyl-L-methionine => 2-Octaprenyl-6-methoxyphenol + S-Adenosyl-L-homocysteine + proton  (cytoplasm)
   MetaNetX MNXR3953

5. 2-octaprenyl-6-methoxyphenol hydroxylase (anaerobic) (OMPHHX3), EC 1.14.13.-
   2-Octaprenyl-6-methoxyphenol + 2 ATP + 3 Water + Nicotinamide adenine dinucleotide => 2-Octaprenyl-6-methoxy-1,4-benzoquinol + 2 ADP + 3 proton + Nicotinamide adenine dinucleotide - reduced + 2 hydrogenphosphate  (cytoplasm)

6. 2-Octaprenyl-6-methoxy-benzoquinol methylase (OMBZLM), EC 2.1.1.201
   2-Octaprenyl-6-methoxy-1,4-benzoquinol + S-Adenosyl-L-methionine => 2-Octaprenyl-3-methyl-6-methoxy- 1,4-benzoquinol + S-Adenosyl-L-homocysteine + proton  (cytoplasm)
   MetaNetX MNXR69584

7. 2-Octaprenyl-3-methyl-6-methoxy-1,4-benzoquinol hydroxylase (anaerobic) (OMMBLHX3), EC 1.14.13.-
   2-Octaprenyl-3-methyl-6-methoxy- 1,4-benzoquinol + 2 ATP + 3 Water + Nicotinamide adenine dinucleotide => 2-Octaprenyl-3-methyl-5-hydroxy-6-methoxy-1,4-benzoquinol + 2 ADP + 3 proton + Nicotinamide adenine dinucleotide - reduced + 2 hydrogenphosphate  (cytoplasm)
   MetaNetX MNXR69587

8. 3-Dimethylubiquinonol 3-methyltransferase (DMQMT), EC 2.1.1.64
   2-Octaprenyl-3-methyl-5-hydroxy-6-methoxy-1,4-benzoquinol + S-Adenosyl-L-methionine => S-Adenosyl-L-homocysteine + proton + Ubiquinol-8  (cytoplasm)
   MetaNetX MNXR1632

9. S-adenosylmethione:2-demthylmenaquinone methyltransferase (menaquinone 7), reversed (AMMQT7rev), EC 2.1.1.163
   S-Adenosyl-L-homocysteine + proton + Menaquinone 7 => 2-Demethylmenaquinone 7 + S-Adenosyl-L-methionine  (cytoplasm)
   MetaNetX MNXR81103

10. 1,4-dihydroxy-2-naphthoate polyprenyltransferase (DHNAOT7), EC 2.5.1.74
   2-Demethylmenaquinone 7 + Carbon dioxide + Nicotinamide adenine dinucleotide - reduced + Diphosphate => 1,4-Dihydroxy-2-naphthoate + all-trans-Heptaprenyl diphosphate + Nicotinamide adenine dinucleotide  (cytoplasm)
   MetaNetX MNXR79883

11. 1,4-dihydroxy-2-naphthoate octaprenyltransferase (DHNAOT4), EC 2.5.1.74
   1,4-Dihydroxy-2-naphthoate + proton + all-trans-Octaprenyl diphosphate => 2-Demethylmenaquinol 8 + Carbon dioxide + Diphosphate  (cytoplasm)
   MetaNetX MNXR55224

12. S-adenosylmethione:2-demthylmenaquinone methyltransferase (menaquinone 8) (AMMQT8)
   2-Demethylmenaquinone 8 + S-Adenosyl-L-methionine => S-Adenosyl-L-homocysteine + proton + Menaquinone 8  (cytoplasm)